Fructose and mannose metabolism in Corynebacteriumruchotii NCTC10254
Subsystem of AGORA2 Corynebacteriumruchotii NCTC10254, a genome-scale metabolic model of Corynebacteriumruchotii NCTC10254, version 2.01. It holds 5 reactions and 4 genes.
Reactions are grouped by the subsystem they have in other AGORA2 strains.

1. D-Fructose 1-Phosphate D-Glyceraldehyde-3-Phosphate-Lyase, EC 4.1.2.13
   D-Fructose 1-phosphate <=> Dihydroxyacetone phosphate + D-Glyceraldehyde  (cytoplasm)
   Genes: DR045_RS07445
   Rhea 30854; KEGG R02568; MetaNetX MNXR99460

2. Hexokinase (D-Mannose:ATP), EC 2.7.1.1, 2.7.1.7
   ATP + D-Mannose => ADP + H+ + D-Mannose 6-phosphate  (cytoplasm)
   Rhea 11031; KEGG R01326; MetaNetX MNXR95795

3. Mannose-6-Phosphate Isomerase, EC 5.3.1.8
   D-Mannose 6-phosphate <=> D-Fructose 6-phosphate  (cytoplasm)
   Genes: DR045_RS01150
   KEGG R01819; MetaNetX MNXR101382

4. Phosphomannomutase, EC 5.4.2.8
   D-Mannose 1-phosphate <=> D-Mannose 6-phosphate  (cytoplasm)
   Genes: DR045_RS01160
   Rhea 11143; KEGG R01818; MetaNetX MNXR101729

5. Hexokinase (D-Fructose:ATP), EC 2.7.1.1, 2.7.1.4
   ATP + D-Fructose => ADP + D-Fructose 6-phosphate + H+  (cytoplasm)
   Genes: DR045_RS07190
   KEGG R00867; MetaNetX MNXR100614

Genes: DR045_RS07445, DR045_RS07190, DR045_RS01150, DR045_RS01160